A KEGG organism pathway
Organism: Marinithermus hydrothermalis (Prokaryotes > Bacteria > Deinococcota > Marinithermus)
The steps and any description are KEGG's general ones. This genome's genes are matched to them by orthology.

## Reactions
- L-Selenocysteine => L-Alanine + Hydrogen selenide. L-Selenocysteine + Reduced acceptor <=> Hydrogen selenide + L-Alanine + Acceptor (R03599, EC 4.4.1.16). Catalysed by cysteine desulfurase / selenocysteine lyase: Marky_1899.
- Selenate => Adenylyl selenate. ATP + Selenate <=> Diphosphate + Adenylyl selenate (R04929, EC 2.7.7.4). Catalysed by sulfate adenylyltransferase: Marky_1832, Marky_1865.
- L-Selenocysteine => L-Selenocystathionine. O-Phosphorylhomoserine + L-Selenocysteine <=> L-Selenocystathionine + Orthophosphate (R04944, EC 2.5.1.48). Catalysed by cystathionine gamma-synthase: Marky_0572, Marky_0634.
- Selenohomocysteine => L-Selenomethionine. Selenohomocysteine + 5-Methyltetrahydropteroyltri-L-glutamate <=> L-Selenomethionine + Tetrahydropteroyltri-L-glutamate (R09365, EC 2.1.1.14). Catalysed by 5-methyltetrahydropteroyltriglutamate--homocysteine methyltransferase: Marky_1159.
- L-Selenomethionine => Methaneselenol. L-Selenomethionine + H2O <=> Methaneselenol + Ammonia + 2-Oxobutanoate (R04770, EC 4.4.1.11). Catalysed by methionine-gamma-lyase: Marky_1674.
- L-Selenomethionine => Selenomethionyl-tRNA(Met). ATP + L-Selenomethionine + tRNA(Met) <=> AMP + Diphosphate + Selenomethionyl-tRNA(Met) (R04773, EC 6.1.1.10). Catalysed by methionyl-tRNA synthetase: Marky_1180.
- L-Selenocysteine => L-Selenocystathionine. O-Succinyl-L-homoserine + L-Selenocysteine <=> L-Selenocystathionine + Succinate (R04946, EC 2.5.1.48). Catalysed by cystathionine gamma-synthase: Marky_0572, Marky_0634.
- Selenite => Hydrogen selenide. Hydrogen selenide + 3 NADP+ + 3 H2O <=> Selenite + 3 NADPH + 5 H+ (R03596, EC 1.8.1.9). Catalysed by thioredoxin reductase (NADPH): Marky_0044.
- Methylselenic acid => Methaneselenol. 2 NADPH + 2 H+ + Methylselenic acid <=> 2 NADP+ + 2 H2O + Methaneselenol (R09372, EC 1.8.1.9). Catalysed by thioredoxin reductase (NADPH): Marky_0044.

The pathway described above: Selenocompound metabolism - Marinithermus hydrothermalis
KEGG pathway mhd00450
Class: Metabolism > Metabolism of other amino acids
